Organism: Amycolatopsis tolypomycina. Proteins placed by automatic annotation (unreviewed entries).

Member: D-alanine--D-alanine ligase (EC 6.3.2.4). Genes: ddl (SAMN04489727_1460, A0A1H4J2R3), ddl (SAMN04489727_2473, A0A1H4PJR5), ddl (SAMN04489727_8807, A0A1H5CJM4)
  2 D-alanine + ATP = D-alanyl-D-alanine + ADP + phosphate + H(+) [RHEA:11224]
Member: UDP-N-acetylmuramate dehydrogenase (EC 1.3.1.98). Genes: murB (SAMN04489727_0085, A0A1H4I548)
  UDP-N-acetyl-alpha-D-muramate + NADP(+) = UDP-N-acetyl-3-O-(1-carboxyvinyl)-alpha-D-glucosamine + NADPH + H(+) [RHEA:12248]
Member: glutamate racemase (EC 5.1.1.3). Genes: murI (SAMN04489727_8159, A0A1H5B9V6)
  L-glutamate = D-glutamate [RHEA:12813]
Member: UDP-N-acetylmuramoyl-L-alanine--D-glutamate ligase (EC 6.3.2.9). Genes: murD (SAMN04489727_6996, A0A1H4YZ36)
  UDP-N-acetyl-alpha-D-muramoyl-L-alanine + D-glutamate + ATP = UDP-N-acetyl-alpha-D-muramoyl-L-alanyl-D-glutamate + ADP + phosphate + H(+) [RHEA:16429]
Member: UDP-N-acetylglucosamine 1-carboxyvinyltransferase (EC 2.5.1.7). Genes: murA (SAMN04489727_8219, A0A1H5BCT7)
  phosphoenolpyruvate + UDP-N-acetyl-alpha-D-glucosamine = UDP-N-acetyl-3-O-(1-carboxyvinyl)-alpha-D-glucosamine + phosphate [RHEA:18681]
Member: UDP-N-acetylmuramate--L-alanine ligase (EC 6.3.2.8). Genes: murC (SAMN04489727_6993, A0A1H4YY83)
  UDP-N-acetyl-alpha-D-muramate + L-alanine + ATP = UDP-N-acetyl-alpha-D-muramoyl-L-alanine + ADP + phosphate + H(+) [RHEA:23372]
Member: UDP-N-acetylmuramoyl-L-alanyl-D-glutamate--2,6-diaminopimelate ligase (EC 6.3.2.13). Genes: murE (SAMN04489727_6999, A0A1H4Z185)
  UDP-N-acetyl-alpha-D-muramoyl-L-alanyl-D-glutamate + meso-2,6-diaminopimelate + ATP = UDP-N-acetyl-alpha-D-muramoyl-L-alanyl-gamma-D-glutamyl-meso-2,6-diaminopimelate + ADP + phosphate + H(+) [RHEA:23676]
Member: UDP-N-acetylmuramoyl-tripeptide--D-alanyl-D-alanine ligase (EC 6.3.2.10). Genes: murF (SAMN04489727_6998, A0A1H4YZJ6)
  D-alanyl-D-alanine + UDP-N-acetyl-alpha-D-muramoyl-L-alanyl-gamma-D-glutamyl-meso-2,6-diaminopimelate + ATP = UDP-N-acetyl-alpha-D-muramoyl-L-alanyl-gamma-D-glutamyl-meso-2,6-diaminopimeloyl-D-alanyl-D-alanine + ADP + phosphate + H(+) [RHEA:28374]
Member: phospho-N-acetylmuramoyl-pentapeptide-transferase (EC 2.7.8.13). Genes: mraY (SAMN04489727_6997, A0A1H4YYK4)
  UDP-N-acetyl-alpha-D-muramoyl-L-alanyl-gamma-D-glutamyl-meso-2,6-diaminopimeloyl-D-alanyl-D-alanine + di-trans,octa-cis-undecaprenyl phosphate = di-trans,octa-cis-undecaprenyl diphospho-N-acetyl-alpha-D-muramoyl-L-alanyl-D-glutamyl-meso-2,6-diaminopimeloyl-D-alanyl-D-alanine + UMP [RHEA:28386]
Member: undecaprenyldiphospho-muramoylpentapeptide beta-N-acetylglucosaminyltransferase (EC 2.4.1.227). Genes: murG (SAMN04489727_6994, A0A1H4YZC6)
  di-trans,octa-cis-undecaprenyl diphospho-N-acetyl-alpha-D-muramoyl-L-alanyl-D-glutamyl-meso-2,6-diaminopimeloyl-D-alanyl-D-alanine + UDP-N-acetyl-alpha-D-glucosamine = di-trans,octa-cis-undecaprenyl diphospho-[N-acetyl-alpha-D-glucosaminyl-(1->4)]-N-acetyl-alpha-D-muramoyl-L-alanyl-D-glutamyl-meso-2,6-diaminopimeloyl-D-alanyl-D-alanine + UDP + H(+) [RHEA:31227]
Member: lipid II isoglutaminyl synthase (glutamine-hydrolyzing) (EC 6.3.5.13); glutaminase (EC 3.5.1.2). Genes: gatD (SAMN04489727_9180, A0A1H5D687)
  beta-D-GlcNAc-(1->4)-Mur2Ac(oyl-L-Ala-gamma-D-Glu-L-Lys-D-Ala-D-Ala)-di-trans,octa-cis-undecaprenyl diphosphate + L-glutamine + ATP + H2O = beta-D-GlcNAc-(1->4)-Mur2Ac(oyl-L-Ala-D-isoglutaminyl-L-Lys-D-Ala-D-Ala)-di-trans,octa-cis-undecaprenyl diphosphate + L-glutamate + ADP + phosphate + H(+) [RHEA:57928]
  L-glutamine + H2O = L-glutamate + NH4(+) [RHEA:15889]
Member: lipid II isoglutaminyl synthase (glutamine-hydrolyzing) (EC 6.3.5.13). Genes: murT (SAMN04489727_9181, A0A1H5D6D2)
  beta-D-GlcNAc-(1->4)-Mur2Ac(oyl-L-Ala-gamma-D-Glu-L-Lys-D-Ala-D-Ala)-di-trans,octa-cis-undecaprenyl diphosphate + L-glutamine + ATP + H2O = beta-D-GlcNAc-(1->4)-Mur2Ac(oyl-L-Ala-D-isoglutaminyl-L-Lys-D-Ala-D-Ala)-di-trans,octa-cis-undecaprenyl diphosphate + L-glutamate + ADP + phosphate + H(+) [RHEA:57928]
  beta-D-GlcNAc-(1->4)-Mur2Ac(oyl-L-Ala-gamma-D-O-P-Glu-L-Lys-D-Ala-D-Ala)-di-trans,octa-cis-undecaprenyl diphosphate + NH4(+) = beta-D-GlcNAc-(1->4)-Mur2Ac(oyl-L-Ala-D-isoglutaminyl-L-Lys-D-Ala-D-Ala)-di-trans,octa-cis-undecaprenyl diphosphate + phosphate + H(+) [RHEA:57932]
  beta-D-GlcNAc-(1->4)-Mur2Ac(oyl-L-Ala-gamma-D-Glu-L-Lys-D-Ala-D-Ala)-di-trans,octa-cis-undecaprenyl diphosphate + ATP = beta-D-GlcNAc-(1->4)-Mur2Ac(oyl-L-Ala-gamma-D-O-P-Glu-L-Lys-D-Ala-D-Ala)-di-trans,octa-cis-undecaprenyl diphosphate + ADP [RHEA:59488]
Other members. Genes: SAMN04489727_0086 (A0A1H4I4R6), SAMN04489727_2107 (A0A1H4JQ61), SAMN04489727_2876 (A0A1H4QG25), SAMN04489727_5770 (A0A1H4WSZ2), SAMN04489727_6683 (A0A1H4YE53), SAMN04489727_7790 (A0A1H5AHH3), SAMN04489727_9482 (A0A1H5DNG3), SAMN04489727_9480 (A0A1H5DNK0)

Pathway: peptidoglycan biosynthesis (cell wall biogenesis) in Amycolatopsis tolypomycina.
